Organism: Leptospira ognonensis. Proteins placed by automatic annotation (unreviewed entries).

Other members. Genes: folK (EHQ58_17180, A0A4R9JVM0)

Pathway: tetrahydrofolate biosynthesis (cofactor biosynthesis) in Leptospira ognonensis.
